Organism: Davidia involucrata
Source: MapMan bin assignment (PLAZA 5.0)

Genes assigned to this bin (2):
- Dinv12895
- Dinv29216

MapMan bin: Carbohydrate metabolism > starch metabolism > biosynthesis > starch synthase activities > granule-bound starch (amylose) synthase
Identifier: 3.2.2.4.6
Parent bin: Carbohydrate metabolism > starch metabolism > biosynthesis > starch synthase activities
